Other types of O-glycan biosynthesis - Trichosporon asahii var. asahii
KEGG pathway tasa00514
Organism: Trichosporon asahii var. asahii (Eukaryotes > Fungi > Basidiomycetes > Tremellomycetes)
Projected from a reference pathway through KEGG orthologs, so not all of it need apply to this organism.
Class: Metabolism > Glycan biosynthesis and metabolism

Reactions:
- Dolichyl phosphate D-mannose + [Protein]-L-serine <=> Dolichyl phosphate + G13027 (R07620, EC 2.4.1.109). Catalysed by dolichyl-phosphate-mannose-protein mannosyltransferase: A1Q1_00705, A1Q1_00856, A1Q1_03439.
- GDP-D-mannose + G13027 <=> GDP + G10737 (R09300, EC 2.4.1.-). Catalysed by alpha 1,2-mannosyltransferase: A1Q1_00180.
- GDP-D-mannose + G10737 <=> GDP + G10842 (R09301, EC 2.4.1.-). Catalysed by alpha 1,2-mannosyltransferase: A1Q1_00180.
